One subsystem of Chlorella Ohadii GEM (fayazsoleymani/c_ohadii_GEM), a genome-scale metabolic model of Chlorella ohadii: 7 reactions and 7 genes.

reaction | equation | compartment | EC | gene rule | PMID
methylmalonate-semialdehyde dehydrogenase | (S)-methylmalonate-semialdehyde + H2O + CoA + NAD+ → hydrogencarbonate + propanoyl-CoA + H+ + NADH | mitochondrion | 1.2.1.27 | KAI7842557.1 | -
3-hydroxyisobutyrate dehydrogenase | (S)-3-hydroxy-isobutanoate + NAD+ → NADH + H+ + (S)-methylmalonate-semialdehyde | cytoplasm | 1.1.1.31 | KAI7845709.1 | -
3-hydroxyisobutyryl-CoA hydrolase | (S)-3-hydroxy-isobutanoyl-CoA + H2O → H+ + CoA + (S)-3-hydroxy-isobutanoate | mitochondrion | 3.1.2.4 | KAI7843898.1 | -
isobutyryl-CoA:FAD oxidoreductase | ETF-Oxidized + H+ + isobutanoyl-CoA → ETF-Reduced + methylacrylyl-CoA | mitochondrion | 1.3.8.5 | KAI7835657.1 and KAI7845473.1 | -
L-valine:2-oxoglutarate aminotransferase;branched chain amino acid transaminase;valine transaminase | 2-oxoglutarate + L-valine → 3-methyl-2-oxobutanoate + L-glutamate | cytoplasm | - | KAI7843526.1 | - Closed in the default model.
L-valine:2-oxoglutarate aminotransferase;branched chain amino acid transaminase;valine transaminase_mitochondrion | L-glutamate + 3-methyl-2-oxobutanoate → L-valine + 2-oxoglutarate | mitochondrion | 2.6.1.42 | KAI7837354.1 or KAI7843526.1 | -
L-valine:2-oxoglutarate aminotransferase;branched chain amino acid transaminase;valine transaminase_mitochondrion | L-valine + 2-oxoglutarate → L-glutamate + 3-methyl-2-oxobutanoate | mitochondrion | - | KAI7837354.1 | - Closed in the default model.

Subsystem: L-valine degradation I